A KEGG organism pathway
Organism: Lactobacillus taiwanensis (Prokaryotes > Bacteria > Bacilli > Lactobacillus)
Genes are placed on KEGG's reference pathway by orthology. The organism may not use every step.

## Reactions
* Acetoacetyl-[acp] <=> (3R)-3-Hydroxybutanoyl-[acyl-carrier protein]. (3R)-3-Hydroxybutanoyl-[acyl-carrier protein] + NADP+ <=> Acetoacetyl-[acp] + NADPH + H+ (R04533, EC 1.1.1.100). Catalysed by 3-oxoacyl-[acyl-carrier protein] reductase: H1A07_06735.
* 3-Oxohexanoyl-[acp] <=> (3R)-3-Hydroxyhexanoyl-[acyl-carrier protein]. (3R)-3-Hydroxyhexanoyl-[acyl-carrier protein] + NADP+ <=> 3-Oxohexanoyl-[acp] + NADPH + H+ (R04953, EC 1.1.1.100). Catalysed by 3-oxoacyl-[acyl-carrier protein] reductase: H1A07_06735.
* 3-Oxooctanoyl-[acp] <=> (3R)-3-Hydroxyoctanoyl-[acyl-carrier protein]. (3R)-3-Hydroxyoctanoyl-[acyl-carrier protein] + NADP+ <=> 3-Oxooctanoyl-[acp] + NADPH + H+ (R04536, EC 1.1.1.100). Catalysed by 3-oxoacyl-[acyl-carrier protein] reductase: H1A07_06735.
* 3-Oxodecanoyl-[acp] <=> (3R)-3-Hydroxydecanoyl-[acyl-carrier protein]. (3R)-3-Hydroxydecanoyl-[acyl-carrier protein] + NADP+ <=> 3-Oxodecanoyl-[acp] + NADPH (R04534, EC 1.1.1.100). Catalysed by 3-oxoacyl-[acyl-carrier protein] reductase: H1A07_06735.
* 3-Oxododecanoyl-[acp] <=> (3R)-3-Hydroxydodecanoyl-[acyl-carrier protein]. (3R)-3-Hydroxydodecanoyl-[acyl-carrier protein] + NADP+ <=> 3-Oxododecanoyl-[acp] + NADPH + H+ (R04964, EC 1.1.1.100). Catalysed by 3-oxoacyl-[acyl-carrier protein] reductase: H1A07_06735.
* 3-Oxotetradecanoyl-[acp] <=> (3R)-3-Hydroxytetradecanoyl-[acyl-carrier protein]. (3R)-3-Hydroxytetradecanoyl-[acyl-carrier protein] + NADP+ <=> 3-Oxotetradecanoyl-[acp] + NADPH + H+ (R04566, EC 1.1.1.100). Catalysed by 3-oxoacyl-[acyl-carrier protein] reductase: H1A07_06735.
* 3-Oxohexadecanoyl-[acp] <=> (3R)-3-Hydroxypalmitoyl-[acyl-carrier protein]. (3R)-3-Hydroxypalmitoyl-[acyl-carrier protein] + NADP+ <=> 3-Oxohexadecanoyl-[acp] + NADPH + H+ (R04543, EC 1.1.1.100). Catalysed by 3-oxoacyl-[acyl-carrier protein] reductase: H1A07_06735.
* 3-Oxoacyl-[acyl-carrier protein] <=> (3R)-3-Hydroxyacyl-[acyl-carrier protein]. (3R)-3-Hydroxyacyl-[acyl-carrier protein] + NADP+ <=> 3-Oxoacyl-[acyl-carrier protein] + NADPH + H+ (R02767, EC 1.1.1.100). Catalysed by 3-oxoacyl-[acyl-carrier protein] reductase: H1A07_06735.
* 3-Oxostearoyl-[acp] <=> (3R)-3-Hydroxyoctadecanoyl-[acyl-carrier protein]. 3-Oxostearoyl-[acp] + NADPH + H+ <=> (3R)-3-Hydroxyoctadecanoyl-[acyl-carrier protein] + NADP+ (R07763, EC 1.1.1.100). Catalysed by 3-oxoacyl-[acyl-carrier protein] reductase: H1A07_06735.

## Other genes on the map
* acpP (H1A07_03520): acyl carrier protein [K02078]

The pathway described above: Fatty acid biosynthesis - Lactobacillus taiwanensis
KEGG pathway lta00061
Class: Metabolism > Lipid metabolism
